Organism: Vigna angularis

Inferred computationally, by protein orthology, from the curated rice pathway; names of forms and residue numbers follow that pathway's proteins.

Steps in order:

Reaction 1: Activation of E2F:DP complex
DP:E2F:RBR -> DP:E2F + phospho-LR48_Vigan02g260400
Compartment: nucleoplasm
Enzyme or catalyst: Phospho-CDKA:CycD, cyclin-dependent protein serine/threonine kinase activity (EC 2.7.11.22)
Where:
  DP:E2F:RBR = complex of Homologues of DP transcription factor, Homologues of E2F1, LR48_Vigan02g260400
  Homologues of DP transcription factor = any of LR48_Vigan08g198700, LOC108320884
  Homologues of E2F1 = any of LR48_Vigan08g132800, LOC108320190
  DP:E2F = complex of Homologues of DP transcription factor, Homologues of E2F1
  phospho-LR48_Vigan02g260400: with phosphorylated residue
  Phospho-CDKA:CycD = complex of CycD, Homologues of Phospho-CDKA-1
  CycD = any of Homologues of CycD2-1, Homologues of CycD3-2, Homologues of CycD4-1
  Homologues of CycD2-1 = any of LOC108321381, LOC108336074
  Homologues of CycD3-2 = any of LOC108332489, LOC108337346, LOC108335218, LOC108342122, LOC108322039
  Homologues of CycD4-1 = any of LOC108330656, LOC108327970, LOC108337098, LR48_Vigan07g108500
  Homologues of Phospho-CDKA-1 = any of phospho-LR48_Vigan09g174300 (LOC108343134), phospho-LR48_Vigan464s001600 (LOC108321035)
  phospho-LR48_Vigan09g174300 (LOC108343134): with phosphorylated residue
  phospho-LR48_Vigan464s001600 (LOC108321035): with phosphorylated residue

Genes (sub-pathways included) (46): LOC108320190, LOC108320884, LOC108321035, LOC108321043, LOC108321381, LOC108322039, LOC108326517, LOC108327830, LOC108327869, LOC108327970, LOC108329116, LOC108329174, LOC108329671, LOC108330656, LOC108332166, LOC108332489, LOC108335218, LOC108335998, LOC108336074, LOC108337098, LOC108337346, LOC108338907, LOC108339672, LOC108342122, LOC108343134, LOC108343897, LOC108346542, LR48_Vigan01g108200, LR48_Vigan01g248100, LR48_Vigan01g329000, LR48_Vigan02g260400, LR48_Vigan04g255800, LR48_Vigan05g193500, LR48_Vigan06g105100, LR48_Vigan07g108500, LR48_Vigan07g235000, LR48_Vigan08g132800, LR48_Vigan08g140100, LR48_Vigan08g140200, LR48_Vigan08g198700, LR48_Vigan09g116000, LR48_Vigan10g271700, LR48_Vigan205s008400, LR48_Vigan233s000100, LR48_Vigan609s000300, LR48_Vigan627s004000

Name of the pathway: G1/S transition
Plant Reactome R-VAN-9640887

Part of: Mitosis
Child pathways:
- Assembly of pre-replication complex (followed by: Activation of pre-replication complex)
- Activation of pre-replication complex